A KEGG organism pathway
Organism: Sulfuricurvum kujiense (Prokaryotes > Bacteria > Campylobacterota > Sulfuricurvum)
Genes are placed on KEGG's reference pathway by orthology. The organism may not use every step.
Only part of this genome's gene assignments is listed here.

[Reactions]
  1D-myo-Inositol 3-phosphate => myo-Inositol. 1D-myo-Inositol 3-phosphate + H2O <=> myo-Inositol + Orthophosphate (R01187, EC 3.1.3.25). Catalysed by myo-inositol-1(or 4)-monophosphatase: Sulku_1128.
  Inositol 1-phosphate => myo-Inositol. Inositol 1-phosphate + H2O <=> myo-Inositol + Orthophosphate (R01185, EC 3.1.3.25). Catalysed by myo-inositol-1(or 4)-monophosphatase: Sulku_1128.
  myo-Inositol <=> 2,4,6/3,5-Pentahydroxycyclohexanone. myo-Inositol + NAD+ <=> 2,4,6/3,5-Pentahydroxycyclohexanone + NADH + H+ (R01183, EC 1.1.1.18). Catalysed by myo-inositol 2-dehydrogenase / D-chiro-inositol 1-dehydrogenase: Sulku_0157.
  Glycerone phosphate => D-Glyceraldehyde 3-phosphate. D-Glyceraldehyde 3-phosphate <=> Glycerone phosphate (R01015, EC 5.3.1.1). Catalysed by triosephosphate isomerase (TIM): Sulku_0289.
  myo-Inositol 4-phosphate => myo-Inositol. myo-Inositol 4-phosphate + H2O <=> myo-Inositol + Orthophosphate (R01186, EC 3.1.3.25). Catalysed by myo-inositol-1(or 4)-monophosphatase: Sulku_1128.
  1D-chiro-Inositol <=> 1-Keto-D-chiro-inositol. 1D-chiro-Inositol + NAD+ <=> 1-Keto-D-chiro-inositol + NADH + H+ (R09951, EC 1.1.1.369). Catalysed by myo-inositol 2-dehydrogenase / D-chiro-inositol 1-dehydrogenase: Sulku_0157.

This pathway is Inositol phosphate metabolism - Sulfuricurvum kujiense.
KEGG pathway sku00562
Class: Metabolism > Carbohydrate metabolism
